Thiamine metabolism - Lysinibacillus pakistanensis
KEGG pathway lpak00730
Organism: Lysinibacillus pakistanensis (Prokaryotes > Bacteria > Bacilli > Lysinibacillus)
Projected from a reference pathway through KEGG orthologs, so not all of it need apply to this organism.
Class: Metabolism > Metabolism of cofactors and vitamins

Thiamine salvage pathway, HMP/HET => TMP (module M00899, complete in this genome)
Step 1: 5-(2-Hydroxyethyl)-4-methylthiazole => 4-Methyl-5-(2-phosphooxyethyl)thiazole. ATP + 5-(2-Hydroxyethyl)-4-methylthiazole <=> ADP + 4-Methyl-5-(2-phosphooxyethyl)thiazole (R04448, EC 2.7.1.50). Catalysed by hydroxyethylthiazole kinase: thiM (GDS87_18060).
Step 2: New starting compound: 4-Amino-5-hydroxymethyl-2-methylpyrimidine => 4-Amino-2-methyl-5-(phosphooxymethyl)pyrimidine. ATP + 4-Amino-5-hydroxymethyl-2-methylpyrimidine <=> ADP + 4-Amino-2-methyl-5-(phosphooxymethyl)pyrimidine (R03471, EC 2.7.1.49). Catalysed by hydroxymethylpyrimidine/phosphomethylpyrimidine kinase: thiD (GDS87_18065).
Step 3: 4-Amino-2-methyl-5-(phosphooxymethyl)pyrimidine => 4-Amino-5-hydroxymethyl-2-methylpyrimidine diphosphate. ATP + 4-Amino-2-methyl-5-(phosphooxymethyl)pyrimidine <=> ADP + 4-Amino-5-hydroxymethyl-2-methylpyrimidine diphosphate (R04509, EC 2.7.4.7). Catalysed by hydroxymethylpyrimidine/phosphomethylpyrimidine kinase: thiD.
Step 4: 4-Amino-5-hydroxymethyl-2-methylpyrimidine diphosphate + 4-Methyl-5-(2-phosphooxyethyl)thiazole => Thiamin monophosphate. 4-Amino-5-hydroxymethyl-2-methylpyrimidine diphosphate + 4-Methyl-5-(2-phosphooxyethyl)thiazole <=> Diphosphate + Thiamin monophosphate (R03223, EC 2.5.1.3). Catalysed by thiamine-phosphate pyrophosphorylase: GDS87_18070.

Thiamine biosynthesis, prokaryotes, AIR (+ DXP/glycine) => TMP/TPP (module M00895, partly present)
Step 1: Sulfur-carrier protein => Adenylyl-[sulfur-carrier protein]. Reaction R07459. No gene is listed for this step.
Step 2: Adenylyl-[sulfur-carrier protein] => Thiocarboxy-[sulfur-carrier protein]. [Enzyme]-S-sulfanylcysteine + Adenylyl-[sulfur-carrier protein] + Reduced acceptor <=> AMP + Thiocarboxy-[sulfur-carrier protein] + [Enzyme]-cysteine + Acceptor (R07461, EC 2.8.1.4). Catalysed by tRNA uracil 4-sulfurtransferase: thiI (GDS87_18080).
Step 3: New starting compound: Glycine => Iminoglycine. Glycine + Oxygen <=> Iminoglycine + Hydrogen peroxide (R07463, EC 1.4.3.19). Catalysed by glycine oxidase: GDS87_08140.
Step 4: 1-Deoxy-D-xylulose 5-phosphate + Iminoglycine + Thiocarboxy-[sulfur-carrier protein] => 2-[(2R,5Z)-2-Carboxy-4-methylthiazol-5(2H)-ylidene]ethyl phosphate. Reaction R10247. No gene is listed for this step.
Step 5: 2-[(2R,5Z)-2-Carboxy-4-methylthiazol-5(2H)-ylidene]ethyl phosphate => 2-(2-Carboxy-4-methylthiazol-5-yl)ethyl phosphate. Reaction R09977. No gene is listed for this step.
Step 6: New starting compound: Aminoimidazole ribotide => 4-Amino-2-methyl-5-(phosphooxymethyl)pyrimidine. Aminoimidazole ribotide + S-Adenosyl-L-methionine <=> 4-Amino-2-methyl-5-(phosphooxymethyl)pyrimidine + 5'-Deoxyadenosine + L-Methionine + Formate + CO (R03472, EC 4.1.99.17). Catalysed by phosphomethylpyrimidine synthase: thiC (GDS87_01220).
Step 7: 4-Amino-2-methyl-5-(phosphooxymethyl)pyrimidine => 4-Amino-5-hydroxymethyl-2-methylpyrimidine diphosphate. Reaction R04509 (thiD), as in step 3 of module M00899.
Step 8: 4-Amino-5-hydroxymethyl-2-methylpyrimidine diphosphate + 2-(2-Carboxy-4-methylthiazol-5-yl)ethyl phosphate => Thiamin monophosphate. 4-Amino-5-hydroxymethyl-2-methylpyrimidine diphosphate + 2-(2-Carboxy-4-methylthiazol-5-yl)ethyl phosphate <=> Thiamin monophosphate + Diphosphate + CO2 (R10712, EC 2.5.1.3). Catalysed by thiamine-phosphate pyrophosphorylase: GDS87_18070.
Step 9: Thiamin monophosphate => Thiamin diphosphate. Reaction R00617. No gene is listed for this step.

Further reactions
  Thiamin monophosphate => Thiamine. Thiamin monophosphate + H2O <=> Thiamine + Orthophosphate (R02135, EC 3.1.3.1, 3.1.3.100). Catalysed by alkaline phosphatase: GDS87_08465, GDS87_19740; ribosome biogenesis GTPase / thiamine phosphate phosphatase: rsgA (GDS87_05085), rsgA (GDS87_14590), rsgA (GDS87_22480).
  Thiamine => Thiamin diphosphate. ATP + Thiamine <=> AMP + Thiamin diphosphate (R00619, EC 2.7.6.2). Catalysed by thiamine pyrophosphokinase: GDS87_05095.
  Thiamin diphosphate => Thiamin monophosphate. Thiamin diphosphate + H2O <=> Thiamin monophosphate + Orthophosphate (R00615, EC 3.6.1.-). Catalysed by ribosome biogenesis GTPase / thiamine phosphate phosphatase: rsgA.
  Thiamin diphosphate => Thiamin triphosphate. Thiamin diphosphate + ADP <=> Thiamin triphosphate + AMP (R11319, EC 2.7.4.3). Catalysed by adenylate kinase: GDS87_23390.
  N-Formyl-4-amino-5-aminomethyl-2-methylpyrimidine => 4-Amino-5-aminomethyl-2-methylpyrimidine. N-Formyl-4-amino-5-aminomethyl-2-methylpyrimidine + H2O <=> 4-Amino-5-aminomethyl-2-methylpyrimidine + Formate (R11313, EC 3.5.1.-). Catalysed by formylaminopyrimidine deformylase: GDS87_09855.
  D-Glyceraldehyde 3-phosphate + Pyruvate => 1-Deoxy-D-xylulose 5-phosphate. Pyruvate + D-Glyceraldehyde 3-phosphate <=> 1-Deoxy-D-xylulose 5-phosphate + CO2 (R05636, EC 2.2.1.7). Catalysed by 1-deoxy-D-xylulose-5-phosphate synthase: GDS87_15145.
  [Enzyme]-cysteine + L-Cysteine => [Enzyme]-S-sulfanylcysteine. [Enzyme]-cysteine + L-Cysteine <=> [Enzyme]-S-sulfanylcysteine + L-Alanine (R07460, EC 2.8.1.7). Catalysed by cysteine desulfurase: GDS87_04230, GDS87_16735, GDS87_18085, GDS87_18745.

Modules complete in this genome
  Thiamine salvage pathway, HMP/HET => TMP (M00899)
